Tricarboxylic acid cycle in Massilia eburnea

Class: Carbohydrate metabolism. Proteins placed by automatic annotation (unreviewed entries).

Sub-pathway: isocitrate from oxaloacetate
Step 1 of 2: citrate synthase (unknown stereospecificity) (EC 2.3.3.16); citrate (Si)-synthase (EC 2.3.3.1). Genes: gltA (GM658_13385, A0A6L6QGU0)
  oxaloacetate + acetyl-CoA + H2O = citrate + CoA + H(+) [RHEA:16845]
Step 1 of 2: citrate synthase (unknown stereospecificity) (EC 2.3.3.16); citrate (Si)-synthase (EC 2.3.3.1); 2-methylcitrate synthase (EC 2.3.3.5). Genes: prpC (GM658_09130, A0A6L6QGG2)
  oxaloacetate + acetyl-CoA + H2O = citrate + CoA + H(+) [RHEA:16845]
  propanoyl-CoA + oxaloacetate + H2O = (2S,3S)-2-methylcitrate + CoA + H(+) [RHEA:23780]
Step 2 of 2: aconitate hydratase (EC 4.2.1.3); 2-methylisocitrate dehydratase (EC 4.2.1.99). Genes: acnA (GM658_13335, A0A6L6QGS7)
  citrate = D-threo-isocitrate [RHEA:10336]
  (2S,3R)-3-hydroxybutane-1,2,3-tricarboxylate = 2-methyl-cis-aconitate + H2O [RHEA:17941]

Sub-pathway: succinate from succinyl-CoA (ligase route)
Step 1 of 1: succinate--CoA ligase (ADP-forming) (EC 6.2.1.5); succinate--CoA ligase (GDP-forming) (EC 6.2.1.4). Genes: sucD (GM658_13950, A0A6L6QI15), sucC (GM658_13945, A0A6L6QJ93)
  succinate + ATP + CoA = succinyl-CoA + ADP + phosphate [RHEA:17661]
  GTP + succinate + CoA = succinyl-CoA + GDP + phosphate [RHEA:22120]

Sub-pathway: fumarate from succinate (eukaryal route)
Step 1 of 1: succinate dehydrogenase (EC 1.3.5.1). Genes: GM658_13370 (A0A6L6QH65)
  a quinone + succinate = fumarate + a quinol [RHEA:40523]

Sub-pathway: (S)-malate from fumarate
Step 1 of 1: fumarate hydratase (EC 4.2.1.2). Genes: fumC (GM658_08075, A0A6L6QEL1)
  (S)-malate = fumarate + H2O [RHEA:12460]

Not placed at a step:
Other members. Genes: sdhD (GM658_13365, A0A6L6QGH3)
